MapMan bin: Chromatin organisation > post-translational histone modification > histone methylation > JmjC-domain histone demethylase activities
Species: Lotus japonicus
Database: MapMan bin assignment (MapMan store resource 543)
Identifier: 12.3.1.4
Parent bin: Chromatin organisation > post-translational histone modification > histone methylation
Child terms with annotated genes: Chromatin organisation > post-translational histone modification > histone methylation > JmjC-domain histone demethylase activities > histone demethylase (PKDM13) (1); Chromatin organisation > post-translational histone modification > histone methylation > JmjC-domain histone demethylase activities > histone demethylase (KDM3) (13); Chromatin organisation > post-translational histone modification > histone methylation > JmjC-domain histone demethylase activities > histone demethylase (KDM5) (1); Chromatin organisation > post-translational histone modification > histone methylation > JmjC-domain histone demethylase activities > histone demethylase (JMJD6) (2); Chromatin organisation > post-translational histone modification > histone methylation > JmjC-domain histone demethylase activities > histone demethylase (PKDM7) (3); Chromatin organisation > post-translational histone modification > histone methylation > JmjC-domain histone demethylase activities > histone demethylase (PKDM8) (3); Chromatin organisation > post-translational histone modification > histone methylation > JmjC-domain histone demethylase activities > histone demethylase (PKDM9) (3); Chromatin organisation > post-translational histone modification > histone methylation > JmjC-domain histone demethylase activities > histone demethylase (PKDM11) (1); Chromatin organisation > post-translational histone modification > histone methylation > JmjC-domain histone demethylase activities > histone demethylase (PKDM12) (2)

Chromatin organisation > post-translational histone modification > histone methylation > JmjC-domain histone demethylase activities > histone demethylase (PKDM13) (1):
- lotjagi2g1v0350800

Chromatin organisation > post-translational histone modification > histone methylation > JmjC-domain histone demethylase activities > histone demethylase (KDM3) (13):
lotjagi6g1v0340100, lotjagi5g1v0292200, lotjagi1g1v0793400, lotjagi4g1v0047800, lotjagi4g1v0011800, lotjagi1g1v0224300, lotjagi5g1v0292500_lc, lotjagi6g1v0290500, lotjagi5g1v0351900, lotjagi3g1v0379600, lotjagi2g1v0318800_lc, lotjagi5g1v0222200, lotjagi3g1v0458000

Chromatin organisation > post-translational histone modification > histone methylation > JmjC-domain histone demethylase activities > histone demethylase (KDM5) (1):
lotjagi2g1v0433900

Chromatin organisation > post-translational histone modification > histone methylation > JmjC-domain histone demethylase activities > histone demethylase (JMJD6) (2):
- lotjagi1g1v0339200
- lotjagi1g1v0740700

Chromatin organisation > post-translational histone modification > histone methylation > JmjC-domain histone demethylase activities > histone demethylase (PKDM7) (3):
- lotjagi1g1v0707900
- lotjagi5g1v0201800
- lotjagi6g1v0214500

Chromatin organisation > post-translational histone modification > histone methylation > JmjC-domain histone demethylase activities > histone demethylase (PKDM8) (3):
- lotjagi2g1v0021700
- lotjagi2g1v0336400
- lotjagi3g1v0530600

Chromatin organisation > post-translational histone modification > histone methylation > JmjC-domain histone demethylase activities > histone demethylase (PKDM9) (3):
lotjagi1g1v0231500, lotjagi4g1v0225200, lotjagi5g1v0272700_lc

Chromatin organisation > post-translational histone modification > histone methylation > JmjC-domain histone demethylase activities > histone demethylase (PKDM11) (1):
- lotjagi1g1v0177500

Chromatin organisation > post-translational histone modification > histone methylation > JmjC-domain histone demethylase activities > histone demethylase (PKDM12) (2):
lotjagi3g1v0496400 lotjagi5g1v0173200
